Clusters of the STRING functional association network
Organism: Oenococcus oeni
Each line gives the genes, then the name.

OEOE_0780 (Hypothetical protein); OEOE_0783 (Xanthine/uracil/vitamin C permease); OEOE_0784 (Predicted phosphoesterase or phosphohydrolase); OEOE_0785 (5'-nucleotidase/2',3'-cyclic phosphodiesterase-like esterase); priA (Replication restart DNA helicase PriA); fmt (methionyl-tRNA formyltransferase); OEOE_0788 (Serine/threonine protein phosphatase); OEOE_0789 (Serine/threonine protein kinase with beta-lactam (PASTA) domains); OEOE_0791 (Thiamine diphosphokinase); OEOE_0793 (Transcriptional regulator, xre family); OEOE_0794 (Nucleotidyltransferase/DNA polymerase for DNA repair); OEOE_0795 (Hypothetical protein of possible phage origin); OEOE_0796 (Hypothetical protein); OEOE_0797 (Hypothetical protein) -> Mixed, incl. Metallo-dependent phosphatase-like, and DNA-templated DNA replication
OEOE_0784 (Predicted phosphoesterase or phosphohydrolase); OEOE_0785 (5'-nucleotidase/2',3'-cyclic phosphodiesterase-like esterase); priA (Replication restart DNA helicase PriA); fmt (methionyl-tRNA formyltransferase); OEOE_0788 (Serine/threonine protein phosphatase); OEOE_0789 (Serine/threonine protein kinase with beta-lactam (PASTA) domains) -> Mixed, incl. Metallo-dependent phosphatase-like, and PASTA domain
OEOE_0793 (Transcriptional regulator, xre family); OEOE_0794 (Nucleotidyltransferase/DNA polymerase for DNA repair); OEOE_0795 (Hypothetical protein of possible phage origin); OEOE_0796 (Hypothetical protein); OEOE_0797 (Hypothetical protein) -> Mixed, incl. Tetratricopeptide repeat, and DNA/RNA polymerase superfamily
OEOE_1176 (Cyclopropane-fatty-acyl-phospholipid synthase); OEOE_1329 (CBS domain containing protein); OEOE_1331 (Sugar phosphate isomerase with CBS domains); OEOE_1332 (3-deoxy-D-manno-octulosonic acid (KDO) 8-phosphate synthase); OEOE_1333 (Signal peptidase I); OEOE_1860 (Signal peptidase I); OEOE_1861 (Type I signal peptidase, Serine peptidase, MEROPS family S26A) -> Peptidase S26, and Lipopolysaccharide biosynthesis
OEOE_0080 (Galactoside O-acetyltransferase); OEOE_0164 (GAF domain-containing protein); OEOE_0239 (O-acetylhomoserine sulfhydrolase); OEOE_0766 (Cystathionine beta-lyase); metAA (Homoserine O-succinyltransferase); lysA (Diaminopimelate decarboxylase); dapH (2,3,4,5-tetrahydropyridine-2,6-dicarboxylate N-succinyltransferase); OEOE_0773 (Metal-dependent amidase/aminoacylase/carboxypeptidase); dapA (Dihydrodipicolinate synthase); OEOE_0775 (Dihydrodipicolinate reductase); asd (Aspartate semialdehyde dehydrogenase); OEOE_0777 (Aromatic amino acid aminotransferase apoenzyme); metK (Methionine adenosyltransferase); OEOE_0893 (Hypothetical protein); OEOE_0894 (Aminotransferase); OEOE_0895 (Aminotransferase); argG (Argininosuccinate synthase); OEOE_1048 (Aspartate racemase); OEOE_1054 (ABC-type metal ion transport system, periplasmic component/surface ant); OEOE_1055 (ABC-type metal ion transport system, permease component); metN1 (ABC-type metal ion transport system, ATPase component); OEOE_1057 (GAF domain-containing protein); OEOE_1108 (Methylthioadenosine nucleosidase); arcA (Arginine deiminase); OEOE_1190 (Methionine synthase II (cobalamin-independent)); OEOE_1544 (Aspartate kinase); OEOE_1545 (L-threonine synthase); OEOE_1546 (Homoserine dehydrogenase); cysS (cysteinyl-tRNA synthetase); luxS (Autoinducer AI2 synthesis LuxS-like protein); OEOE_1715 (Predicted oxidoreductase); OEOE_1716 (Hypothetical protein); OEOE_1717 (ABC-type metal ion transport system, periplasmic component/surface ant); OEOE_1718 (Methionine synthase II (cobalamin-independent)); OEOE_1719 (Acetylornithine deacetylase/Succinyl-diaminopimelate desuccinylase-lik); metN2 (ABC-type metal ion transport system, ATPase component); OEOE_1721 (ABC-type metal ion transport system, permease component); OEOE_1722 (Hypothetical protein); OEOE_1757 (Serine O-acetyltransferase); OEOE_1758 (Cystathionine gamma-lyase); OEOE_1759 (Cystathionine beta-synthase (acetylserine-dependent)); OEOE_1807 (Asparaginase) -> Mixed, incl. Cysteine and methionine metabolism, and Lysine biosynthesis
OEOE_0080 (Galactoside O-acetyltransferase); OEOE_0164 (GAF domain-containing protein); OEOE_0239 (O-acetylhomoserine sulfhydrolase); OEOE_0766 (Cystathionine beta-lyase); metAA (Homoserine O-succinyltransferase); lysA (Diaminopimelate decarboxylase); dapH (2,3,4,5-tetrahydropyridine-2,6-dicarboxylate N-succinyltransferase); OEOE_0773 (Metal-dependent amidase/aminoacylase/carboxypeptidase); dapA (Dihydrodipicolinate synthase); OEOE_0775 (Dihydrodipicolinate reductase); asd (Aspartate semialdehyde dehydrogenase); OEOE_0777 (Aromatic amino acid aminotransferase apoenzyme); metK (Methionine adenosyltransferase); OEOE_0893 (Hypothetical protein); OEOE_0894 (Aminotransferase); OEOE_0895 (Aminotransferase); argG (Argininosuccinate synthase); OEOE_1048 (Aspartate racemase); OEOE_1057 (GAF domain-containing protein); OEOE_1108 (Methylthioadenosine nucleosidase); arcA (Arginine deiminase); OEOE_1190 (Methionine synthase II (cobalamin-independent)); OEOE_1544 (Aspartate kinase); OEOE_1545 (L-threonine synthase); OEOE_1546 (Homoserine dehydrogenase); cysS (cysteinyl-tRNA synthetase); luxS (Autoinducer AI2 synthesis LuxS-like protein); OEOE_1718 (Methionine synthase II (cobalamin-independent)); OEOE_1757 (Serine O-acetyltransferase); OEOE_1758 (Cystathionine gamma-lyase); OEOE_1759 (Cystathionine beta-synthase (acetylserine-dependent)); OEOE_1807 (Asparaginase) -> Cysteine and methionine metabolism, and Lysine biosynthesis
lysA (Diaminopimelate decarboxylase); dapH (2,3,4,5-tetrahydropyridine-2,6-dicarboxylate N-succinyltransferase); OEOE_0773 (Metal-dependent amidase/aminoacylase/carboxypeptidase); dapA (Dihydrodipicolinate synthase); OEOE_0775 (Dihydrodipicolinate reductase); asd (Aspartate semialdehyde dehydrogenase); OEOE_0777 (Aromatic amino acid aminotransferase apoenzyme); OEOE_0893 (Hypothetical protein); OEOE_0894 (Aminotransferase); OEOE_0895 (Aminotransferase); OEOE_1544 (Aspartate kinase); OEOE_1545 (L-threonine synthase); OEOE_1546 (Homoserine dehydrogenase) -> Lysine biosynthesis
lysA (Diaminopimelate decarboxylase); dapH (2,3,4,5-tetrahydropyridine-2,6-dicarboxylate N-succinyltransferase); OEOE_0773 (Metal-dependent amidase/aminoacylase/carboxypeptidase); dapA (Dihydrodipicolinate synthase); OEOE_0775 (Dihydrodipicolinate reductase); OEOE_0777 (Aromatic amino acid aminotransferase apoenzyme) -> Lysine biosynthesis
OEOE_0164 (GAF domain-containing protein); OEOE_0239 (O-acetylhomoserine sulfhydrolase); OEOE_0766 (Cystathionine beta-lyase); metAA (Homoserine O-succinyltransferase); metK (Methionine adenosyltransferase); OEOE_1057 (GAF domain-containing protein); OEOE_1108 (Methylthioadenosine nucleosidase); OEOE_1190 (Methionine synthase II (cobalamin-independent)); luxS (Autoinducer AI2 synthesis LuxS-like protein); OEOE_1718 (Methionine synthase II (cobalamin-independent)); OEOE_1758 (Cystathionine gamma-lyase) -> Cysteine and methionine metabolism
OEOE_0239 (O-acetylhomoserine sulfhydrolase); OEOE_0766 (Cystathionine beta-lyase); metAA (Homoserine O-succinyltransferase); OEOE_1190 (Methionine synthase II (cobalamin-independent)); OEOE_1758 (Cystathionine gamma-lyase) -> Homoserine metabolic process
OEOE_1054 (ABC-type metal ion transport system, periplasmic component/surface ant); OEOE_1055 (ABC-type metal ion transport system, permease component); metN1 (ABC-type metal ion transport system, ATPase component); OEOE_1717 (ABC-type metal ion transport system, periplasmic component/surface ant); metN2 (ABC-type metal ion transport system, ATPase component); OEOE_1721 (ABC-type metal ion transport system, permease component) -> NIL domain, and NlpA lipoprotein
OEOE_0349 (Glycerol uptake facilitator-like permease (Major Intrinsic Protein Fam); OEOE_0941 (BS_ykrK family protein); OEOE_0942 (Hypothetical protein); OEOE_0944 (ACT domain-containing protein); OEOE_0945 (Hypothetical protein); proC (Pyrroline-5-carboxylate reductase); proB (Glutamate 5-kinase); proA (Glutamate-5-semialdehyde dehydrogenase); OEOE_0949 (Glycerophosphoryl diester phosphodiesterase); miaA (tRNA delta(2)-isopentenylpyrophosphate transferase); OEOE_0951 (Glutamine synthetase repressor); OEOE_0952 (L-glutamine synthetase); OEOE_0956 (Hypothetical protein); OEOE_0959 (Aminopeptidase P); OEOE_0960 (Hypothetical protein); OEOE_0961 (Hypothetical protein); OEOE_0962 (DNA uptake protein-like DNA-binding protein); OEOE_0963 (Predicted membrane metal-binding protein); OEOE_1020 (Rossmann fold nucleotide-binding protein for DNA uptake); OEOE_1251 (Hypothetical protein); OEOE_1252 (Competence protein ComGF); OEOE_1253 (Hypothetical protein); OEOE_1254 (Type II secretory pathway/competence, pseudopilin); OEOE_1255 (Competence protein ComGC); OEOE_1256 (Type II secretory pathway/competence component); OEOE_1322 (Predicted amidophosphoribosyltransferase); OEOE_1460 (Glycerophosphoryl diester phosphodiesterase) -> Mixed, incl. Horizontal gene transfer, and Glutamine family amino acid biosynthetic process
OEOE_0349 (Glycerol uptake facilitator-like permease (Major Intrinsic Protein Fam); OEOE_0941 (BS_ykrK family protein); OEOE_0942 (Hypothetical protein); OEOE_0944 (ACT domain-containing protein); OEOE_0945 (Hypothetical protein); proC (Pyrroline-5-carboxylate reductase); proB (Glutamate 5-kinase); proA (Glutamate-5-semialdehyde dehydrogenase); OEOE_0949 (Glycerophosphoryl diester phosphodiesterase); miaA (tRNA delta(2)-isopentenylpyrophosphate transferase); OEOE_0951 (Glutamine synthetase repressor); OEOE_0952 (L-glutamine synthetase); OEOE_0956 (Hypothetical protein); OEOE_0959 (Aminopeptidase P); OEOE_0960 (Hypothetical protein); OEOE_0961 (Hypothetical protein); OEOE_0962 (DNA uptake protein-like DNA-binding protein); OEOE_1460 (Glycerophosphoryl diester phosphodiesterase) -> Mixed, incl. Glutamine family amino acid biosynthetic process, and Phosphoric diester hydrolase activity
rpsJ (SSU ribosomal protein S10P); rpsK (SSU ribosomal protein S11P); rplM (LSU ribosomal protein L13P); rpsI (SSU ribosomal protein S9P); rpsP (SSU ribosomal protein S16P) -> Ribosome
OEOE_0941 (BS_ykrK family protein); OEOE_0942 (Hypothetical protein); OEOE_0944 (ACT domain-containing protein); OEOE_0945 (Hypothetical protein); proC (Pyrroline-5-carboxylate reductase); proB (Glutamate 5-kinase); proA (Glutamate-5-semialdehyde dehydrogenase); miaA (tRNA delta(2)-isopentenylpyrophosphate transferase); OEOE_0951 (Glutamine synthetase repressor); OEOE_0952 (L-glutamine synthetase) -> Mixed, incl. Glutamine family amino acid biosynthetic process, and ACT domain
OEOE_0944 (ACT domain-containing protein); OEOE_0945 (Hypothetical protein); proC (Pyrroline-5-carboxylate reductase); proB (Glutamate 5-kinase); proA (Glutamate-5-semialdehyde dehydrogenase) -> Proline biosynthesis, and ACT domain
OEOE_0956 (Hypothetical protein); OEOE_0959 (Aminopeptidase P); OEOE_0960 (Hypothetical protein); OEOE_0961 (Hypothetical protein); OEOE_0962 (DNA uptake protein-like DNA-binding protein) -> Mixed, incl. Creatinase, N-terminal, and Helix-hairpin-helix DNA-binding motif class 1
OEOE_1251 (Hypothetical protein); OEOE_1252 (Competence protein ComGF); OEOE_1253 (Hypothetical protein); OEOE_1254 (Type II secretory pathway/competence, pseudopilin); OEOE_1255 (Competence protein ComGC); OEOE_1256 (Type II secretory pathway/competence component) -> Mixed, incl. Secretion, and Establishment of competence for transformation
OEOE_0148 (Permease of the major facilitator superfamily); OEOE_0149 (Chorismate mutase); OEOE_0151 (Hypothetical protein); aroA (3-phosphoshikimate 1-carboxyvinyltransferase); aroK (Shikimate kinase); OEOE_0154 (Inosine-uridine nucleoside N-ribohydrolase); hflX (GTPase); nnrE (Hypothetical protein); OEOE_0157 (Aryl-alcohol dehydrogenase related enzyme); nnrD (Predicted sugar kinase) -> Mixed, incl. Chorismate metabolic process, and Pyridine nucleotide metabolic process
OEOE_0148 (Permease of the major facilitator superfamily); OEOE_0149 (Chorismate mutase); OEOE_0151 (Hypothetical protein); aroA (3-phosphoshikimate 1-carboxyvinyltransferase); aroK (Shikimate kinase) -> Chorismate metabolic process, and Major Facilitator Superfamily
OEOE_0154 (Inosine-uridine nucleoside N-ribohydrolase); hflX (GTPase); nnrE (Hypothetical protein); OEOE_0157 (Aryl-alcohol dehydrogenase related enzyme); nnrD (Predicted sugar kinase) -> Pyridine nucleotide metabolic process, and Ribonucleoside hydrolase-like
dnaA (DNA replication ATPase initiation); acpP (Acyl carrier protein); OEOE_0552 (Hypothetical protein); OEOE_0555 (Phosphate ABC transporter substrate-binding protein, PhoT family); OEOE_0556 (Phosphate ABC transporter substrate-binding protein, PhoT family); OEOE_0557 (Phosphate ABC transporter membrane protein 1, PhoT family); OEOE_0558 (Phosphate ABC transporter membrane protein 2, PhoT family); pstB (Phosphate ABC transporter ATP-binding protein, PhoT family); pstB-2 (Phosphate ABC transporter ATP-binding protein, PhoT family); OEOE_0561 (Phosphate uptake regulator, PhoU); OEOE_0562 (Predicted membrane protein); hprK (Hpr(Ser) kinase/phosphatase); gpsA (Glycerol 3-phosphate dehydrogenase (NAD(P)+)); OEOE_0750 (Amino acid ABC transporter ATP-binding protein, PAAT family); OEOE_0751 (Putative lysine transport system permease protein); OEOE_0973 (1-acyl-sn-glycerol-3-phosphate acyltransferase); plsY (Acyl-phosphate glycerol-3-phosphate acyltransferase); OEOE_1427 (Amino acid ABC transporter ATP-binding protein, PAAT family); OEOE_1626 (Hypothetical protein); OEOE_1627 (Beta-lactamase class C related penicillin binding protein); OEOE_1628 (Exopolyphosphatase); ppk (Polyphosphate kinase); OEOE_1630 (Oligopeptidase O1, Metallo peptidase, MEROPS family M13); OEOE_1631 (Amino acid ABC transporter membrane protein 2, PAAT family); OEOE_1632 (Amino acid ABC transporter membrane protein 1, PAAT family); OEOE_1633 (Amino acid ABC transporter substrate-binding protein, PAAT family); OEOE_1634 (Amino acid ABC transporter ATP-binding protein, PAAT family); OEOE_1635 (ABC-type multidrug transport system, ATPase and permease component); OEOE_1636 (ABC-type multidrug transport system, ATPase and permease component); OEOE_1638 (Amino acid/polyamine/organocation transporter, APC superfamily); OEOE_1639 (Peptidyl-prolyl cis-trans isomerase (rotamase) - cyclophilin family); OEOE_1640 (Toxin-antitoxin addiction module toxin component MazF (an endoRNAse)); OEOE_1641 (Alanine racemase); acpS (Phosphopantetheinyl transferase (holo-ACP synthase)); OEOE_1643 (Superfamily II DNA and RNA helicase); OEOE_1665 (Amino acid ABC transporter substrate-binding protein, PAAT family); OEOE_1666 (Amino acid ABC transporter ATP-binding protein, PAAT family); OEOE_1667 (Amino acid ABC transporter membrane protein, PAAT family); OEOE_1674 (tRNA (uracil-5-)-methyltransferase related enzyme); OEOE_1675 (Lipid kinase from diacylglycerol kinase family); OEOE_1676 (Hypothetical protein); OEOE_1677 (Hypothetical protein); OEOE_1678 (Hypothetical protein); OEOE_1679 (Ammonium transporter); OEOE_1806 (Glutamine transport system permease protein) -> Mixed, incl. ABC transporters, and Glycerophospholipid metabolism
dnaA (DNA replication ATPase initiation); acpP (Acyl carrier protein); OEOE_0552 (Hypothetical protein); OEOE_0555 (Phosphate ABC transporter substrate-binding protein, PhoT family); OEOE_0556 (Phosphate ABC transporter substrate-binding protein, PhoT family); OEOE_0557 (Phosphate ABC transporter membrane protein 1, PhoT family); OEOE_0558 (Phosphate ABC transporter membrane protein 2, PhoT family); pstB (Phosphate ABC transporter ATP-binding protein, PhoT family); pstB-2 (Phosphate ABC transporter ATP-binding protein, PhoT family); OEOE_0561 (Phosphate uptake regulator, PhoU); OEOE_0562 (Predicted membrane protein); hprK (Hpr(Ser) kinase/phosphatase); gpsA (Glycerol 3-phosphate dehydrogenase (NAD(P)+)); OEOE_0750 (Amino acid ABC transporter ATP-binding protein, PAAT family); OEOE_0751 (Putative lysine transport system permease protein); OEOE_0973 (1-acyl-sn-glycerol-3-phosphate acyltransferase); plsY (Acyl-phosphate glycerol-3-phosphate acyltransferase); OEOE_1427 (Amino acid ABC transporter ATP-binding protein, PAAT family); OEOE_1626 (Hypothetical protein); OEOE_1627 (Beta-lactamase class C related penicillin binding protein); OEOE_1628 (Exopolyphosphatase); ppk (Polyphosphate kinase); OEOE_1630 (Oligopeptidase O1, Metallo peptidase, MEROPS family M13); OEOE_1631 (Amino acid ABC transporter membrane protein 2, PAAT family); OEOE_1632 (Amino acid ABC transporter membrane protein 1, PAAT family); OEOE_1633 (Amino acid ABC transporter substrate-binding protein, PAAT family); OEOE_1634 (Amino acid ABC transporter ATP-binding protein, PAAT family); OEOE_1635 (ABC-type multidrug transport system, ATPase and permease component); OEOE_1636 (ABC-type multidrug transport system, ATPase and permease component); OEOE_1638 (Amino acid/polyamine/organocation transporter, APC superfamily); OEOE_1639 (Peptidyl-prolyl cis-trans isomerase (rotamase) - cyclophilin family); OEOE_1640 (Toxin-antitoxin addiction module toxin component MazF (an endoRNAse)); OEOE_1641 (Alanine racemase); acpS (Phosphopantetheinyl transferase (holo-ACP synthase)); OEOE_1643 (Superfamily II DNA and RNA helicase); OEOE_1665 (Amino acid ABC transporter substrate-binding protein, PAAT family); OEOE_1666 (Amino acid ABC transporter ATP-binding protein, PAAT family); OEOE_1667 (Amino acid ABC transporter membrane protein, PAAT family); OEOE_1675 (Lipid kinase from diacylglycerol kinase family); OEOE_1806 (Glutamine transport system permease protein) -> Mixed, incl. Phosphate ion transport, and Amino acid transport
dnaA (DNA replication ATPase initiation); acpP (Acyl carrier protein); OEOE_0750 (Amino acid ABC transporter ATP-binding protein, PAAT family); OEOE_0751 (Putative lysine transport system permease protein); OEOE_1427 (Amino acid ABC transporter ATP-binding protein, PAAT family); OEOE_1626 (Hypothetical protein); OEOE_1627 (Beta-lactamase class C related penicillin binding protein); OEOE_1628 (Exopolyphosphatase); ppk (Polyphosphate kinase); OEOE_1630 (Oligopeptidase O1, Metallo peptidase, MEROPS family M13); OEOE_1631 (Amino acid ABC transporter membrane protein 2, PAAT family); OEOE_1632 (Amino acid ABC transporter membrane protein 1, PAAT family); OEOE_1633 (Amino acid ABC transporter substrate-binding protein, PAAT family); OEOE_1634 (Amino acid ABC transporter ATP-binding protein, PAAT family); OEOE_1635 (ABC-type multidrug transport system, ATPase and permease component); OEOE_1636 (ABC-type multidrug transport system, ATPase and permease component); OEOE_1638 (Amino acid/polyamine/organocation transporter, APC superfamily); OEOE_1639 (Peptidyl-prolyl cis-trans isomerase (rotamase) - cyclophilin family); OEOE_1640 (Toxin-antitoxin addiction module toxin component MazF (an endoRNAse)); OEOE_1641 (Alanine racemase); acpS (Phosphopantetheinyl transferase (holo-ACP synthase)); OEOE_1643 (Superfamily II DNA and RNA helicase); OEOE_1665 (Amino acid ABC transporter substrate-binding protein, PAAT family); OEOE_1666 (Amino acid ABC transporter ATP-binding protein, PAAT family); OEOE_1667 (Amino acid ABC transporter membrane protein, PAAT family); OEOE_1806 (Glutamine transport system permease protein) -> Mixed, incl. Amino acid transport, and Ligand-gated channel activity
dnaA (DNA replication ATPase initiation); acpP (Acyl carrier protein); OEOE_1626 (Hypothetical protein); OEOE_1627 (Beta-lactamase class C related penicillin binding protein); OEOE_1628 (Exopolyphosphatase); ppk (Polyphosphate kinase); OEOE_1630 (Oligopeptidase O1, Metallo peptidase, MEROPS family M13); OEOE_1635 (ABC-type multidrug transport system, ATPase and permease component); OEOE_1636 (ABC-type multidrug transport system, ATPase and permease component); OEOE_1638 (Amino acid/polyamine/organocation transporter, APC superfamily); OEOE_1639 (Peptidyl-prolyl cis-trans isomerase (rotamase) - cyclophilin family); OEOE_1640 (Toxin-antitoxin addiction module toxin component MazF (an endoRNAse)); OEOE_1641 (Alanine racemase); acpS (Phosphopantetheinyl transferase (holo-ACP synthase)); OEOE_1643 (Superfamily II DNA and RNA helicase) -> Mixed, incl. Mtb iron assimilation by chelation, and RNA degradation
acpP (Acyl carrier protein); OEOE_1639 (Peptidyl-prolyl cis-trans isomerase (rotamase) - cyclophilin family); OEOE_1640 (Toxin-antitoxin addiction module toxin component MazF (an endoRNAse)); OEOE_1641 (Alanine racemase); acpS (Phosphopantetheinyl transferase (holo-ACP synthase)); OEOE_1643 (Superfamily II DNA and RNA helicase) -> Mixed, incl. Fatty acid metabolism, and Alanine racemase
rpsF (SSU ribosomal protein S6P); rpsR (SSU ribosomal protein S18P); rplI (LSU ribosomal protein L9P); rplU (LSU ribosomal protein L21P); rpmA (LSU ribosomal protein L27P) -> rRNA-binding
OEOE_1626 (Hypothetical protein); OEOE_1627 (Beta-lactamase class C related penicillin binding protein); OEOE_1628 (Exopolyphosphatase); ppk (Polyphosphate kinase); OEOE_1630 (Oligopeptidase O1, Metallo peptidase, MEROPS family M13) -> Mixed, incl. Metallopeptidase, catalytic domain superfamily, and Beta-lactamase-related
OEOE_1631 (Amino acid ABC transporter membrane protein 2, PAAT family); OEOE_1632 (Amino acid ABC transporter membrane protein 1, PAAT family); OEOE_1633 (Amino acid ABC transporter substrate-binding protein, PAAT family); OEOE_1634 (Amino acid ABC transporter ATP-binding protein, PAAT family); OEOE_1665 (Amino acid ABC transporter substrate-binding protein, PAAT family); OEOE_1666 (Amino acid ABC transporter ATP-binding protein, PAAT family); OEOE_1667 (Amino acid ABC transporter membrane protein, PAAT family) -> Amino acid ABC transporter, permease protein, 3-TM domain, and Ligand-gated channel activity
OEOE_0552 (Hypothetical protein); OEOE_0555 (Phosphate ABC transporter substrate-binding protein, PhoT family); OEOE_0556 (Phosphate ABC transporter substrate-binding protein, PhoT family); OEOE_0557 (Phosphate ABC transporter membrane protein 1, PhoT family); OEOE_0558 (Phosphate ABC transporter membrane protein 2, PhoT family); pstB (Phosphate ABC transporter ATP-binding protein, PhoT family); pstB-2 (Phosphate ABC transporter ATP-binding protein, PhoT family); OEOE_0561 (Phosphate uptake regulator, PhoU); OEOE_0562 (Predicted membrane protein); hprK (Hpr(Ser) kinase/phosphatase) -> Phosphate ion transport, and Serine/threonine-protein kinase
OEOE_0556 (Phosphate ABC transporter substrate-binding protein, PhoT family); OEOE_0557 (Phosphate ABC transporter membrane protein 1, PhoT family); OEOE_0558 (Phosphate ABC transporter membrane protein 2, PhoT family); pstB (Phosphate ABC transporter ATP-binding protein, PhoT family); pstB-2 (Phosphate ABC transporter ATP-binding protein, PhoT family) -> Inorganic phosphate transmembrane transporter activity
OEOE_1674 (tRNA (uracil-5-)-methyltransferase related enzyme); OEOE_1676 (Hypothetical protein); OEOE_1677 (Hypothetical protein); OEOE_1678 (Hypothetical protein); OEOE_1679 (Ammonium transporter) -> Mixed, incl. Aminoacyl-tRNA editing domain, and RNA methyltransferase activity
OEOE_0313 (Predicted permease); OEOE_0315 (Hypothetical protein); OEOE_0317 (ADP-ribose pyrophosphatase); radA (DNA replication and repair protein RadA); OEOE_0319 (Predicted sugar phosphatase of HAD family); OEOE_0320 (Xanthosine triphosphate pyrophosphatase); OEOE_0322 (Predicted phosphoribosyltransferse); OEOE_0323 (Predicted membrane protein); murI (Glutamate racemase); OEOE_0681 (Predicted phosphoesterase); OEOE_0682 (Methyl-accepting chemotaxis-like protein); OEOE_0683 (Hypothetical protein) -> Mostly uncharacterized, incl. XMP salvage, and Asp/Glu racemase
OEOE_0313 (Predicted permease); OEOE_0315 (Hypothetical protein); OEOE_0317 (ADP-ribose pyrophosphatase); radA (DNA replication and repair protein RadA); OEOE_0319 (Predicted sugar phosphatase of HAD family) -> Mixed, incl. Haloacid dehalogenase-like hydrolase, and DNA recombination and repair protein RecA-like, ATP-binding domain
OEOE_0320 (Xanthosine triphosphate pyrophosphatase); murI (Glutamate racemase); OEOE_0681 (Predicted phosphoesterase); OEOE_0682 (Methyl-accepting chemotaxis-like protein); OEOE_0683 (Hypothetical protein) -> Mixed, incl. Asp/Glu racemase, and Nucleotide metabolism
